Sulfur relay system - Rufibacter radiotolerans
KEGG pathway ruf04122
Organism: Rufibacter radiotolerans (Prokaryotes > Bacteria > Bacteroidota > Rufibacter)
Derived from the reference map by orthology, which does not show that the pathway is active here.
Only part of this genome's gene assignments is listed here.
Class: Genetic Information Processing > Folding, sorting and degradation

[Interactions and regulation (reference wiring, genes placed by orthology)]
TH63_03465 [iscS]/TH63_16350 [iscS] activates TH63_08140 [moeZR].

[Genes]
TH63_07850: thiouridylase [K00566; EC 2.8.1.13]
TH63_08120: molybdenum cofactor biosynthesis protein MoaE [K03635; EC 2.8.1.12]
TH63_08130: molybdenum cofactor biosynthesis protein MoaC [K03637; EC 4.6.1.17]
TH63_08125: molybdenum cofactor biosynthesis protein MoaA [K03639; EC 4.1.99.22]
TH63_03465: cysteine desulfurase [K04487; EC 2.8.1.7]
TH63_16350: cysteine desulfurase [K04487; EC 2.8.1.7]
TH63_08140: hypothetical protein [K21147; EC 2.7.7.80, 2.7.7.-, 2.8.1.11, 2.8.1.-]
